Pathway: Arginine biosynthesis - Candidatus Bathyarchaeota archaeon BA2
KEGG pathway barb00220
Organism: Candidatus Bathyarchaeota archaeon BA2 (Prokaryotes > Archaea > Bathyarchaeota > unclassified Bathyarchaeota)
Derived from the reference map by orthology, which does not show that the pathway is active here.
Only part of this genome's gene assignments is listed here.
Class: Metabolism > Amino acid metabolism

Arginine biosynthesis, ornithine => arginine (module M00844, complete in this genome):
1. Carbamoyl phosphate + L-Ornithine => L-Citrulline. Carbamoyl phosphate + L-Ornithine <=> Orthophosphate + L-Citrulline (R01398, EC 2.1.3.3). Catalysed by ornithine carbamoyltransferase: argF_1 (AOA66_0698).
2. L-Citrulline + L-Aspartate => N-(L-Arginino)succinate. ATP + L-Citrulline + L-Aspartate <=> AMP + Diphosphate + N-(L-Arginino)succinate (R01954, EC 6.3.4.5). Catalysed by argininosuccinate synthase: AOA66_0659.
3. N-(L-Arginino)succinate => L-Arginine + Fumarate. N-(L-Arginino)succinate <=> Fumarate + L-Arginine (R01086, EC 4.3.2.1). Catalysed by argininosuccinate lyase: fumC_2 (AOA66_0661).

Ornithine-ammonia cycle (module M00978, partly present):
1. Ammonia => L-Glutamine. ATP + L-Glutamate + Ammonia <=> ADP + Orthophosphate + L-Glutamine (R00253, EC 6.3.1.2). Catalysed by glutamine synthetase: glnA (AOA66_1611).
2. L-Glutamine => Carbamoyl phosphate. 2 ATP + L-Glutamine + HCO3- + H2O <=> 2 ADP + Orthophosphate + L-Glutamate + Carbamoyl phosphate (R00575, EC 6.3.5.5). Catalysed by carbamoyl-phosphate synthase large subunit: pycA (AOA66_0663); carbamoyl-phosphate synthase small subunit: guaAA (AOA66_0662).
3. Carbamoyl phosphate => L-Citrulline. Reaction R01398 (argF_1), as in step 1 of module M00844.
4. L-Citrulline => N-(L-Arginino)succinate. Reaction R01954 (AOA66_0659), as in step 2 of module M00844.
5. N-(L-Arginino)succinate => L-Arginine. Reaction R01086 (fumC_2), as in step 3 of module M00844.
6. L-Arginine => CO2 + Ammonia. Reaction R13308.

Ornithine biosynthesis, mediated by LysW, glutamate => ornithine (module M00763, partly present):
1. L-Glutamate => LysW-L-glutamate. Reaction R10929.
2. LysW-L-glutamate => LysW-L-glutamyl 5-phosphate. LysW-L-glutamate + ATP <=> LysW-L-glutamyl 5-phosphate + ADP (R10930, EC 2.7.2.19). Catalysed by [amino group carrier protein]-L-2-aminoadipate/L-glutamate 6-kinase: argB (AOA66_0021).
3. LysW-L-glutamyl 5-phosphate => LysW-L-glutamate 5-semialdehyde. LysW-L-glutamyl 5-phosphate + NADPH + H+ <=> LysW-L-glutamate 5-semialdehyde + NADP+ + Orthophosphate (R10931, EC 1.2.1.106). Catalysed by [amino group carrier protein]-6-phospho-L-2-aminoadipate/5-phospho-L-glutamate reductase: AOA66_0020.
4. LysW-L-glutamate 5-semialdehyde => LysW-L-ornithine. LysW-L-glutamate 5-semialdehyde + L-Glutamate <=> LysW-L-ornithine + 2-Oxoglutarate (R10932, EC 2.6.1.-). Catalysed by [amino-group carrier protein]-gamma-(L-lysyl/L-ornithyl)-L-glutamate aminotransferase: hemL_1 (AOA66_0022).
5. LysW-L-ornithine => L-Ornithine. LysW-L-ornithine + H2O <=> L-Ornithine + alpha-Aminoadipate carrier protein LysW (R10933, EC 3.5.1.132). Catalysed by [amino group carrier protein]-lysine/ornithine hydrolase: AOA66_0023.

Further reactions:
L-Glutamine => Ammonia. L-Glutamine + H2O <=> L-Glutamate + Ammonia (R00256, EC 3.5.1.2, 6.3.5.5). Catalysed by carbamoyl-phosphate synthase large subunit: pycA; carbamoyl-phosphate synthase small subunit: guaAA; phosphoribosylformylglycinamidine synthase subunit PurQ / glutaminase: AOA66_0709.
2-Oxoglutarate => L-Glutamate. L-Aspartate + 2-Oxoglutarate <=> Oxaloacetate + L-Glutamate (R00355, EC 2.6.1.1). Catalysed by aspartate aminotransferase: aspC_1 (AOA66_0838).

Modules complete in this genome:
Arginine biosynthesis, ornithine => arginine (M00844)
